AMP biosynthesis via salvage pathway in Tetradesmus obliquus

Class: Purine metabolism. Proteins placed by automatic annotation (unreviewed entries).

Sub-pathway: AMP from adenine
Step 1 of 1: adenine phosphoribosyltransferase (EC 2.4.2.7). Genes: BQ4739_LOCUS16748 (A0A383WG37)
  AMP + diphosphate = 5-phospho-alpha-D-ribose 1-diphosphate + adenine [RHEA:16609]

Sub-pathway: AMP from adenosine
Step 1 of 1: adenosine kinase (EC 2.7.1.20). Genes: BQ4739_LOCUS9517 (A0A383VWU1)
  adenosine + ATP = AMP + ADP + H(+) [RHEA:20824]
